PHAs Metabolism in Streptomyces canus DSM 40275
Subsystem of EMBL GEMs Streptomyces canus DSM 40275, a genome-scale metabolic model of Streptomyces canus DSM 40275. It holds 6 reactions and 1 gene.
The model file names no subsystems; reactions are grouped by the subsystem or pathway that their identifiers have in BiGG, VMH, KEGG or MetaCyc, so a group may be only a fragment of its pathway.

1. 3 Hydroxyacyl ACPCoA Transacylase
   (R)-3-Hydroxydodecanoyl-[acyl-carrier protein] + CoA <-> Acyl carrier protein + (R)-3-Hydroxydodecanoyl-CoA  (cytosol)

2. 3 Hydroxyacyl ACPCoA Transacylase
   (R)-3-Hydroxytetradecanoyl-[acyl-carrier protein] + CoA <-> Acyl carrier protein + (R)-3-hydroxytetradecanoyl-coa  (cytosol)

3. 3 Hydroxyacyl ACPCoA Transacylase
   (R)-3-Hydroxyoctanoyl-[acyl-carrier protein] + CoA <-> Acyl carrier protein + (R)-Hydroxyoctanoyl-CoA  (cytosol)

4. 3R  3 Hydroxyacyl CoANADP oxidoreductase, EC 1.1.1.36
   3-Oxooctanoyl-CoA + H+ + NADPH <-> NADP+ + (R)-Hydroxyoctanoyl-CoA  (cytosol)
   Genes: WP_062037414.1

5. 3R  3 Hydroxyacyl CoANADP oxidoreductase, EC 1.1.1.36
   3-Oxotetradecanoyl-CoA + H+ + NADPH <-> NADP+ + (R)-3-hydroxytetradecanoyl-coa  (cytosol)
   Genes: WP_062037414.1

6. R  Hydroxyacyl CoANADP oxidoreductase
   3-Oxododecanoyl-CoA + H+ + NADPH <-> NADP+ + (R)-3-Hydroxydodecanoyl-CoA  (cytosol)
   Genes: WP_062037414.1